MapMan bin: Protein biosynthesis > mRNA quality control > NMD Nonsense-Mediated Decay > effector protein (UPF1)
Species: Oryza alta
Database: MapMan bin assignment (PLAZA 5.0)
Identifier: 17.3.2.3
Parent bin: Protein biosynthesis > mRNA quality control > NMD Nonsense-Mediated Decay

Genes assigned to this bin (2):
- GWHGAZTO043938
- GWHGAZTO091479
